Organism: Thomasclavelia ramosa DSM 1402. Proteins placed by automatic annotation (unreviewed entries).

Sub-pathway: D-glyceraldehyde 3-phosphate and beta-D-fructose 6-phosphate from D-ribose 5-phosphate and D-xylulose 5-phosphate (non-oxidative stage)
Step 2 of 3: transaldolase (EC 2.2.1.2). Genes: tal (CLORAM_02814, B0N880)
  D-sedoheptulose 7-phosphate + D-glyceraldehyde 3-phosphate = D-erythrose 4-phosphate + beta-D-fructose 6-phosphate [RHEA:17053]

Pathway: pentose phosphate pathway (carbohydrate degradation) in Thomasclavelia ramosa DSM 1402.
